Type VII secretion system in Verminephrobacter eiseniae EF01-2

Genome GCF_000015565.1 (Betaproteobacteria); 1 of 11 orthologous groups present.

- EccA, AAA family ATPase, includes type VII secretion system ATPase EccA (COG1223): VEIS_RS00500 (WP_011807909.1, 338 aa), VEIS_RS18095 (WP_232287739.1, 374 aa)
Not found in this genome: EccB (COG6049), EccC (COG6062), EccE (COG6050), EspE (COG6052), EspF (COG6053), EspG (COG6054), EspH (COG6055), EspJ (COG6056), EspK (COG6057), EssA (COG6051)
